Organism: Listeria cornellensis FSL F6-0969. Proteins placed by automatic annotation (unreviewed entries).

Sub-pathway: allantoate from (S)-allantoin
Step 1 of 1: allantoinase (EC 3.5.2.5). Genes: allB (PCORN_17229, W7BKS0)
  (S)-allantoin + H2O = allantoate + H(+) [RHEA:17029]

Pathway: (S)-allantoin degradation (nitrogen metabolism) in Listeria cornellensis FSL F6-0969.
